Organism: Amycolatopsis umgeniensis. Proteins placed by automatic annotation (unreviewed entries).

Sub-pathway: N(2)-acetyl-L-ornithine from L-glutamate
Step 1 of 4: amino-acid N-acetyltransferase (EC 2.3.1.1); glutamate N-acetyltransferase (EC 2.3.1.35). Genes: argJ (HDA45_000950, A0A841AVA5)
  L-glutamate + acetyl-CoA = N-acetyl-L-glutamate + CoA + H(+) [RHEA:24292]
  N(2)-acetyl-L-ornithine + L-glutamate = N-acetyl-L-glutamate + L-ornithine [RHEA:15349]
Step 2 of 4: acetylglutamate kinase (EC 2.7.2.8). Genes: argB (HDA45_000949, A0A841AWY5)
  N-acetyl-L-glutamate + ATP = N-acetyl-L-glutamyl 5-phosphate + ADP [RHEA:14629]
Step 3 of 4: N-acetyl-gamma-glutamyl-phosphate reductase (EC 1.2.1.38). Genes: argC (HDA45_000951, A0A841AX51)
  N-acetyl-L-glutamate 5-semialdehyde + phosphate + NADP(+) = N-acetyl-L-glutamyl 5-phosphate + NADPH + H(+) [RHEA:21588]
Step 4 of 4: acetylornithine transaminase (EC 2.6.1.11). Genes: argD (HDA45_000948, A0A841AW33)
  N(2)-acetyl-L-ornithine + 2-oxoglutarate = N-acetyl-L-glutamate 5-semialdehyde + L-glutamate [RHEA:18049]

Sub-pathway: carbamoyl phosphate from bicarbonate
Step 1 of 1: carbamoyl-phosphate synthase (glutamine-hydrolyzing) (EC 6.3.5.5). Genes: carA (HDA45_007153, A0A841BAN1)
  hydrogencarbonate + L-glutamine + 2 ATP + H2O = carbamoyl phosphate + L-glutamate + 2 ADP + phosphate + 2 H(+) [RHEA:18633]
  L-glutamine + H2O = L-glutamate + NH4(+) [RHEA:15889]
Step 1 of 1: carbamoyl-phosphate synthase (glutamine-hydrolyzing) (EC 6.3.5.5); carbamoyl-phosphate synthase (ammonia) (EC 6.3.4.16). Genes: carB (HDA45_007154, A0A841BCM0)
  hydrogencarbonate + L-glutamine + 2 ATP + H2O = carbamoyl phosphate + L-glutamate + 2 ADP + phosphate + 2 H(+) [RHEA:18633]
  hydrogencarbonate + NH4(+) + 2 ATP = carbamoyl phosphate + 2 ADP + phosphate + 2 H(+) [RHEA:18029]

Sub-pathway: L-arginine from L-ornithine and carbamoyl phosphate
Step 2 of 3: argininosuccinate synthase (EC 6.3.4.5). Genes: argG (HDA45_006421, A0A841BCW2)
  L-citrulline + L-aspartate + ATP = 2-(N(omega)-L-arginino)succinate + AMP + diphosphate + H(+) [RHEA:10932]
Step 3 of 3: argininosuccinate lyase (EC 4.3.2.1). Genes: argH (HDA45_000945, A0A841AXM2)
  2-(N(omega)-L-arginino)succinate = fumarate + L-arginine [RHEA:24020]

Not placed at a step:
Other members. Genes: argR (HDA45_000946, A0A841APX3)

Pathway: L-arginine biosynthesis (amino-acid biosynthesis) in Amycolatopsis umgeniensis.
